Purine nucleoside salvage in Segnochrobactrum spirostomi

Class: Purine metabolism. Proteins placed by automatic annotation (unreviewed entries).

Other members. Genes: F0357_04515 (A0A6A7Y0M6)
